# altered extracellular signal-regulated Raf/Mek/Erk signaling pathway

Organism: Chinchilla lanigera
Source: Rat Genome Database Pathway Ontology annotations
Evidence codes: ISO sequence orthology

A Raf/Mek/Erk signaling pathway that deviates from what its normal course should be. Aberrant Raf/Mek/Erk signaling has been implicated in many types of cancer.

Genes annotated directly (4):
- Raf1 (Raf-1 proto-oncogene, serine/threonine kinase): ISO PMID:17126425
- Kras (KRAS proto-oncogene, GTPase): ISO PMID:16112461
- Braf (B-Raf proto-oncogene, serine/threonine kinase): ISO PMID:17126425
- Map2k1 (mitogen-activated protein kinase kinase 1): ISO PMID:20951313

Identifier: PW:0000602
Parent terms: is a the extracellular signal-regulated Raf/Mek/Erk signaling pathway; is a altered mitogen activated protein kinase pathway
